A KEGG organism pathway
Organism: Aerococcus urinae (Prokaryotes > Bacteria > Bacilli > Aerococcus)
Genes are placed on KEGG's reference pathway by orthology. The organism may not use every step.
Only part of this genome's gene assignments is listed here.

## Reactions
* Glutaryl-CoA => Crotonoyl-CoA. Glutaryl-CoA + Electron-transferring flavoprotein <=> Crotonoyl-CoA + Reduced electron-transferring flavoprotein + CO2 (R02488, EC 1.3.8.6). Catalysed by glutaryl-CoA dehydrogenase: AWM73_08765.
* Acetoacetyl-CoA => Acetyl-CoA. 2 Acetyl-CoA <=> CoA + Acetoacetyl-CoA (R00238, EC 2.3.1.9). Catalysed by acetyl-CoA C-acetyltransferase: AWM73_04105.
* Enzyme N6-(dihydrolipoyl)lysine => Enzyme N6-(lipoyl)lysine. Enzyme N6-(dihydrolipoyl)lysine + NAD+ <=> Enzyme N6-(lipoyl)lysine + NADH + H+ (R07618, EC 1.8.1.4). Catalysed by dihydrolipoyl dehydrogenase: AWM73_01945, AWM73_02335, AWM73_08790.
* 4-Trimethylammoniobutanal => 4-Trimethylammoniobutanoate. 4-Trimethylammoniobutanal + NAD+ + H2O <=> 4-Trimethylammoniobutanoate + NADH + H+ (R03283, EC 1.2.1.3). Catalysed by aldehyde dehydrogenase (NAD+): AWM73_00945, AWM73_04225.

Name of this pathway: Lysine degradation - Aerococcus urinae
KEGG pathway aun00310
Class: Metabolism > Amino acid metabolism
